One subsystem of EMBL GEMs Tropicibacter litoreus R37 CECT 7639, a genome-scale metabolic model of Tropicibacter litoreus R37 CECT 7639: 20 reactions and 30 genes.
The model file names no subsystems; reactions are grouped by the subsystem or pathway that their identifiers have in BiGG, VMH, KEGG or MetaCyc, so a group may be only a fragment of its pathway.

1. 3-deoxy-D-arabino-heptulosonate 7-phosphate synthetase, EC 2.5.1.54
   D-Erythrose 4-phosphate + H2O + Phosphoenolpyruvate -> 2-Dehydro-3-deoxy-D-arabino-heptonate 7-phosphate + Phosphate  (cytosol)
   Genes: WP_085795575.1

2. 3-dehydroquinate synthase, EC 4.2.3.4
   2-Dehydro-3-deoxy-D-arabino-heptonate 7-phosphate -> 3-Dehydroquinate + Phosphate  (cytosol)
   Genes: WP_085795369.1 or WP_085797802.1

3. 3-dehydroquinate dehydratase, irreversible, EC 4.2.1.10
   3-Dehydroquinate -> 3-Dehydroshikimate + H2O  (cytosol)
   Genes: WP_085795610.1

4. Shikimate dehydrogenase, EC 1.1.1.282
   3-Dehydroshikimate + H+ + NADPH <-> NADP+ + Shikimate  (cytosol)
   Genes: WP_085797669.1

5. Shikimate kinase, EC 2.7.1.71
   ATP + Shikimate -> ADP + H+ + Shikimate 5-phosphate  (cytosol)
   Genes: WP_085795368.1 or WP_085797802.1

6. 3-phosphoshikimate 1-carboxyvinyltransferase, EC 2.5.1.19
   Phosphoenolpyruvate + Shikimate 5-phosphate <-> 5-O-(1-Carboxyvinyl)-3-phosphoshikimate + Phosphate  (cytosol)
   Genes: WP_085794490.1

7. Chorismate synthase, EC 4.2.3.5
   5-O-(1-Carboxyvinyl)-3-phosphoshikimate -> Chorismate + Phosphate  (cytosol)
   Genes: WP_085793802.1

8. Anthranilate synthase, EC 4.1.3.27
   Chorismate + L-Glutamine -> Anthranilate + L-Glutamate + H+ + Pyruvate  (cytosol)
   Genes: WP_085795336.1 and WP_085795761.1

9. Anthranilate phosphoribosyltransferase, EC 2.4.2.18
   Anthranilate + 5-Phospho-alpha-D-ribose 1-diphosphate -> Diphosphate + N-(5-Phospho-D-ribosyl)anthranilate  (cytosol)
   Genes: WP_085795335.1

10. Phosphoribosylanthranilate isomerase (irreversible), EC 5.3.1.24
   N-(5-Phospho-D-ribosyl)anthranilate -> 1-(2-Carboxyphenylamino)-1-deoxy-D-ribulose 5-phosphate  (cytosol)
   Genes: WP_085794514.1

11. Indole-3-glycerol-phosphate synthase, EC 4.1.1.48
   1-(2-Carboxyphenylamino)-1-deoxy-D-ribulose 5-phosphate + H+ -> C'-(3-Indolyl)-glycerol 3-phosphate + CO2 + H2O  (cytosol)
   Genes: WP_085795334.1

12. Tryptophan synthase (indoleglycerol phosphate), EC 4.2.1.20
   C'-(3-Indolyl)-glycerol 3-phosphate + L-Serine -> Glyceraldehyde 3-phosphate + H2O + L-Tryptophan  (cytosol)
   Genes: WP_085794517.1 and WP_085794528.1

13. Tryptophan synthase (indoleglycerol phosphate), EC 4.2.1.20
   C'-(3-Indolyl)-glycerol 3-phosphate -> Glyceraldehyde 3-phosphate + Indole  (cytosol)
   Genes: WP_085794528.1

14. Tryptophan synthase (indole), EC 4.2.1.20
   Indole + L-Serine -> H2O + L-Tryptophan  (cytosol)
   Genes: WP_085794517.1

15. Phenylalanine transaminase, EC 2.6.1.9
   2-Oxoglutarate + L-Phenylalanine <-> L-Glutamate + Phenylpyruvate  (cytosol)
   Genes: WP_085793795.1 or WP_085793950.1 or WP_085794001.1 or WP_085795405.1 or WP_085795759.1 or WP_085796741.1 or WP_085797206.1 or WP_085797442.1 or WP_085797531.1 or WP_085797910.1 or WP_085798054.1 or WP_085798108.1

16. Tyrosine transaminase, EC 2.6.1.1, 2.6.1.5, 2.6.1.57
   2-Oxoglutarate + L-Tyrosine <-> 3-(4-Hydroxyphenyl)pyruvate + L-Glutamate  (cytosol)
   Genes: WP_085793950.1 or WP_085794001.1 or WP_085795759.1 or WP_085796741.1 or WP_085797206.1 or WP_085797531.1 or WP_085797910.1 or WP_085798108.1

17. Indolepyruvate ferredoxin oxidoreductase (phenylpyvurate)
   CoA + Phenylpyruvate + Ferredoxin (oxidized form 4:2) <-> CO2 + H+ + Phenylacetyl-CoA + Ferredoxin (reduced form 4:2)  (cytosol)

18. Chorismate mutase, EC 5.4.99.5
   Chorismate -> Prephenate  (cytosol)
   Genes: WP_085794019.1 or WP_085796538.1

19. Prephenate dehydrogenase, EC 1.3.1.12
   NAD+ + Prephenate -> 3-(4-Hydroxyphenyl)pyruvate + CO2 + NADH  (cytosol)
   Genes: WP_085794490.1 or WP_085794713.1 or WP_085796538.1

20. Prephenate dehydratase, EC 4.2.1.91
   H+ + Prephenate -> CO2 + H2O + Phenylpyruvate  (cytosol)
   Genes: WP_085794019.1

Genes: WP_085795335.1, WP_085795336.1, WP_085795761.1, WP_085794019.1, WP_085796538.1, WP_085793802.1, WP_085795575.1, WP_085795369.1, WP_085797802.1, WP_085795610.1, WP_085795334.1, WP_085793795.1, WP_085793950.1, WP_085794001.1, WP_085795405.1, WP_085795759.1, WP_085796741.1, WP_085797206.1, WP_085797442.1, WP_085797531.1, WP_085797910.1, WP_085798054.1, WP_085798108.1, WP_085794490.1, WP_085794713.1, WP_085794514.1, WP_085797669.1, WP_085795368.1, WP_085794517.1, WP_085794528.1

Subsystem: Tyrosine, Tryptophan, and Phenylalanine Metabolism